Organism: Mycoplasmopsis anatis 1340. Proteins placed by automatic annotation (unreviewed entries).

Sub-pathway: S-adenosyl-L-methionine from L-methionine
Step 1 of 1: methionine adenosyltransferase (EC 2.5.1.6). Genes: metK (GIG_02788, F9QDT2)
  L-methionine + ATP + H2O = S-adenosyl-L-methionine + phosphate + diphosphate [RHEA:21080]

Pathway: S-adenosyl-L-methionine biosynthesis (amino-acid biosynthesis) in Mycoplasmopsis anatis 1340.
